MapMan bin: DNA damage response > DNA repair polymerase activities > DNA polymerase kappa (POLK)
Species: Zostera marina
Database: MapMan bin assignment (PLAZA 5.0)
Identifier: 14.2.3
Parent bin: DNA damage response > DNA repair polymerase activities

Genes assigned to this bin (1):
- Zosma05g24560
